L-lysine biosynthesis via DAP pathway in Neisseria bacilliformis ATCC BAA-1200

Class: Amino-acid biosynthesis. Proteins placed by automatic annotation (unreviewed entries).

Sub-pathway: (S)-tetrahydrodipicolinate from L-aspartate
Step 1 of 4: aspartate kinase (EC 2.7.2.4). Genes: lysC (HMPREF9123_1661, F2BD59)
  L-aspartate + ATP = 4-phospho-L-aspartate + ADP [RHEA:23776]
Step 2 of 4: aspartate-semialdehyde dehydrogenase (EC 1.2.1.11). Genes: asd (HMPREF9123_0189, F2B8Y6)
  L-aspartate 4-semialdehyde + phosphate + NADP(+) = 4-phospho-L-aspartate + NADPH + H(+) [RHEA:24284]
Step 3 of 4: 4-hydroxy-tetrahydrodipicolinate synthase (EC 4.3.3.7). Genes: dapA (HMPREF9123_2754, F2BG97)
  L-aspartate 4-semialdehyde + pyruvate = (2S,4S)-4-hydroxy-2,3,4,5-tetrahydrodipicolinate + H2O + H(+) [RHEA:34171]
Step 4 of 4: 4-hydroxy-tetrahydrodipicolinate reductase (EC 1.17.1.8). Genes: dapB (HMPREF9123_2397, F2BF90)
  (S)-2,3,4,5-tetrahydrodipicolinate + NADP(+) + H2O = (2S,4S)-4-hydroxy-2,3,4,5-tetrahydrodipicolinate + NADPH + H(+) [RHEA:35331]
  (S)-2,3,4,5-tetrahydrodipicolinate + NAD(+) + H2O = (2S,4S)-4-hydroxy-2,3,4,5-tetrahydrodipicolinate + NADH + H(+) [RHEA:35323]

Sub-pathway: LL-2,6-diaminopimelate from (S)-tetrahydrodipicolinate (succinylase route)
Step 1 of 3: 2,3,4,5-tetrahydropyridine-2,6-dicarboxylate N-succinyltransferase (EC 2.3.1.117). Genes: dapD (HMPREF9123_0201, F2B958)
  (S)-2,3,4,5-tetrahydrodipicolinate + succinyl-CoA + H2O = (S)-2-succinylamino-6-oxoheptanedioate + CoA [RHEA:17325]
Step 3 of 3: succinyl-diaminopimelate desuccinylase (EC 3.5.1.18). Genes: dapE (HMPREF9123_1278, F2BC23)
  N-succinyl-(2S,6S)-2,6-diaminopimelate + H2O = (2S,6S)-2,6-diaminopimelate + succinate [RHEA:22608]

Sub-pathway: DL-2,6-diaminopimelate from LL-2,6-diaminopimelate
Step 1 of 1: diaminopimelate epimerase (EC 5.1.1.7). Genes: dapF (HMPREF9123_0138, F2B8W3)
  (2S,6S)-2,6-diaminopimelate = meso-2,6-diaminopimelate [RHEA:15393]

Sub-pathway: L-lysine from DL-2,6-diaminopimelate
Step 1 of 1: diaminopimelate decarboxylase (EC 4.1.1.20). Genes: lysA (HMPREF9123_0536, F2BA07)
  meso-2,6-diaminopimelate + H(+) = L-lysine + CO2 [RHEA:15101]
